dhurrin biosynthesis

Organism: Brassica oleracea var. capitata
Source: Boleracea_capitataCyc enzyme list, placed on PMN pathways by enzyme name (computationally predicted pathway/genome database)

Identifier: PWY-861
Pathway class: Cyanogenic Glucoside Biosynthesis
Evidence in the reference record: computational

Summary (from the reference record of this pathway):
Dhurrin is a cyanogenic glucoside produced by seedlings of Sorghum bicolor. It functions as a plant defense compound. [PMID 11312134, 10585420]

Reactions in order:
1. L-tyrosine + dioxygen + a reduced [NADPH-hemoprotein reductase] => N-hydroxy-L-tyrosine + H2O + an oxidized [NADPH-hemoprotein reductase] + H+ (EC 1.14.13.41; TYROSINE-N-MONOOXYGENASE-RXN)
   enzyme: tyrosine N-monooxygenase, encoded by Bol032767, Bol018585, Bol028852
2. N-hydroxy-L-tyrosine + dioxygen + a reduced [NADPH-hemoprotein reductase] => N,N-dihydroxy-L-tyrosine + an oxidized [NADPH-hemoprotein reductase] + H2O (EC 1.14.13.41; RXN-7748)
   enzyme: tyrosine N-monooxygenase, encoded by Bol032767, Bol018585, Bol028852
3. H+ + N,N-dihydroxy-L-tyrosine => (E)-4-hydroxyphenylacetaldehyde oxime + CO2 + H2O (EC 1.14.13.41; RXN-7749)
   enzyme: N,N-dihydroxy-L-tyrosine carboxy-lyase, encoded by Bol032767, Bol018585, Bol028852
4. (E)-4-hydroxyphenylacetaldehyde oxime => (Z)-[(4-hydroxyphenyl)acetaldehyde oxime] (RXN-18144)
   no enzyme is linked to this step in the database
5. (Z)-[(4-hydroxyphenyl)acetaldehyde oxime] => 4-hydroxyphenylacetonitrile + H2O (RXN-12240)
   no enzyme is linked to this step in the database
6. 4-hydroxyphenylacetonitrile + dioxygen + a reduced [NADPH-hemoprotein reductase] => (S)-4-hydroxymandelonitrile + H2O + an oxidized [NADPH-hemoprotein reductase] (EC 1.14.13.42; 1.14.13.42-RXN)
   enzyme: hydroxyphenylacetonitrile 2-monooxygenase, encoded by Bol031411, Bol014361
7. UDP-α-D-glucose + (S)-4-hydroxymandelonitrile => H+ + UDP + dhurrin (EC 2.4.1.85; RXN-743)
   no enzyme is linked to this step in the database

Genes (5): Bol032767, Bol018585, Bol028852, Bol031411, Bol014361
